One subsystem of AGORA2 Bacteroides cellulosilyticus ERR2221108, a genome-scale metabolic model of Bacteroides cellulosilyticus ERR2221108, version 2.01: 4 reactions and 3 genes.

reaction | equation | compartment | EC | gene rule | PMID
Adenine Phosphoribosyltransferase | Adenine + 5-Phospho-alpha-D-ribose 1-diphosphate → AMP + Diphosphate | cytosol | 2.4.2.7, 2.4.2.8 | ERR2221108.contigs.RAST.CDS.3835 | -
Guanine Phosphoribosyltransferase | Guanine + 5-Phospho-alpha-D-ribose 1-diphosphate → GMP + Diphosphate | cytosol | 2.4.2.22, 2.4.2.7, 2.4.2.8 | ERR2221108.contigs.RAST.CDS.138 | -
Hypoxanthine Phosphoribosyltransferase (Hypoxanthine) | Hypoxanthine + 5-Phospho-alpha-D-ribose 1-diphosphate → IMP + Diphosphate | cytosol | 2.4.2.8 | ERR2221108.contigs.RAST.CDS.138 | -
uracil phosphoribosyltransferase | 5-Phospho-alpha-D-ribose 1-diphosphate + uracil → Diphosphate + UMP | cytosol | 2.4.2.9 | ERR2221108.contigs.RAST.CDS.4589 and unknown gene | -

Genes: ERR2221108.contigs.RAST.CDS.3835, ERR2221108.contigs.RAST.CDS.138, ERR2221108.contigs.RAST.CDS.4589

Subsystem: Nucleotide salvage pathway